A KEGG organism pathway
Organism: Bacillus selenitireducens (Prokaryotes > Bacteria > Bacilli > Salisediminibacterium)
The steps and any description are KEGG's general ones. This genome's genes are matched to them by orthology.

## Genes
  Bsel_0106: DNA-directed RNA polymerase, beta subunit [K03043; EC 2.7.7.6]
  Bsel_0107: DNA-directed RNA polymerase, beta' subunit [K03046; EC 2.7.7.6]
  Bsel_0142: DNA-directed RNA polymerase, alpha subunit [K03040; EC 2.7.7.6]
  Bsel_1689: DNA-directed RNA polymerase, omega subunit [K03060; EC 2.7.7.6]
  Bsel_3185: DNA-directed RNA polymerase delta subunit [K03048]

This pathway is RNA polymerase - Bacillus selenitireducens.
KEGG pathway bse03020
Class: Genetic Information Processing > Transcription
